# Adgrf4
Organism: Rattus norvegicus (translated from human by orthology)
Evidence: text mining, prediction, high-throughput screens or automatic expansion of pathway diagrams; not curated as such by hand
Identifier: D3ZTY4

Text-mined or predicted regulation:
- Transcription factors without a cited paper, each regulates transcription of Adgrf4: A0A8I5ZMQ8, Foxa1 [PAZAR, DoRothEA confidence D]; Batf, Bcl11a, Ep300, Mef2a, Mef2c, Spi1, Usf2 [ENCODE-distal]; Gata3, Tfap2c [ARACNe-GTEx, PAZAR, DoRothEA confidence D]